MapMan bin: External stimuli response > light > UV-A/blue light > PLP-mediated photoperception > photoreceptor (PLP)
Species: Eucalyptus grandis
Database: MapMan bin assignment (PLAZA 5.0)
Identifier: 26.1.2.4.1
Parent bin: External stimuli response > light > UV-A/blue light > PLP-mediated photoperception

Genes assigned to this bin (1):
- LOC104453985 (protein TWIN LOV 1)
